Pentose and glucuronate interconversions in Roseimaritima ulvae DSM 25454
Subsystem of EMBL GEMs Roseimaritima ulvae DSM 25454, a genome-scale metabolic model of Roseimaritima ulvae DSM 25454. It holds 3 reactions and 2 genes.
The model file names no subsystems; reactions are grouped by the subsystem or pathway that their identifiers have in BiGG, VMH, KEGG or MetaCyc, so a group may be only a fragment of its pathway.

- H+ [extracellular space] + Ribitol [extracellular space] => H+ [cytosol] + Ribitol [cytosol]. Ribitol transport in via proton symporter, no gene assigned.
- NAD+ + Ribitol <=> H+ + NADH + D-Ribulose in the cytosol. Ribitol dehydrogenase (EC 1.1.1.56), encoded by WP_068142116.1.
- ATP + D-Ribulose => ADP + H+ + D-Ribulose 5-phosphate in the cytosol. RBK Dr (EC 2.7.1.16, 2.7.1.47), encoded by WP_068134132.1.